# Ugt1a10
Organism: Mus musculus (translated from human by orthology)
Identifier: E9PXN7

Regulation collected from pathway and interaction resources:
- Hnf4a (Hepatocyte nuclear factor 4-alpha) acts on Ugt1a10 [SPIKE; PMID 17965524]
- Prkce (Protein kinase C epsilon type) acts on Ugt1a10 [PhosphoSite, iPTMnet; PMID 15845768]
- Cdx2 (Homeobox protein CDX-2) induces transcription of Ugt1a10 [DoRothEA-A, ExTRI, HTRI, HTRIdb, NTNU.Curated, SIGNOR, TRRUST, DoRothEA confidence A; PMID 15044625, 15364550, 24239897]
- Hnf4a (Hepatocyte nuclear factor 4-alpha) induces transcription of Ugt1a10 [ExTRI, GEREDB, IntAct, TFe, TRRUST, DoRothEA confidence A; PMID 15470081, 20406851]
- Hnf1b (Hepatocyte nuclear factor 1-beta) induces transcription of Ugt1a10 [TFactS; PMID 10908299]
- Ppara (Peroxisome proliferator-activated receptor alpha) induces transcription of Ugt1a10 [GEREDB, TRRUST, DoRothEA confidence D; PMID 12582161]